EMBL GEMs Mycobacterium haemophilum DSM 44634 ATCC 29548: Cysteine Metabolism
Organism: Mycobacterium haemophilum DSM 44634 ATCC 29548
8 reactions and 15 genes.
The model file names no subsystems; reactions are grouped by the subsystem or pathway that their identifiers have in BiGG, VMH, KEGG or MetaCyc, so a group may be only a fragment of its pathway.

1. Alanyl aminopeptidase (cys-gly) (AMPTASECG), EC 3.4.13.18
   Cys-Gly + H2O -> L-Cysteine + Glycine  (cytosol)
   Genes: WP_047314684.1 or WP_054879682.1

2. Cysteine synthase  Thiosulfate (AHSERL4), EC 2.5.1.47, 2.5.1.49, 4.2.99.8
   O-Acetyl-L-serine + Reduced thioredoxin + Thiosulfate <-> Acetate + L-Cysteine + H+ + Sulfite + Oxidized thioredoxin  (cytosol)

3. Sulfate adenyltransferase (SADT2), EC 2.7.7.4
   ATP + GTP + H2O + Sulfate -> Adenosine 5'-phosphosulfate + GDP + Phosphate + Diphosphate  (cytosol)
   Genes: WP_047313536.1 or (WP_054879615.1 and WP_054879616.1)

4. Adenylyl-sulfate kinase (ADSK), EC 2.7.1.25
   Adenosine 5'-phosphosulfate + ATP -> ADP + H+ + 3'-Phosphoadenylyl sulfate  (cytosol)
   Genes: WP_054879615.1 and WP_054879616.1

5. Phosphoadenylyl-sulfate reductase (thioredoxin) (PAPSR), EC 1.8.4.8
   3'-Phosphoadenylyl sulfate + Reduced thioredoxin -> 2 H+ + Adenosine 3',5'-bisphosphate + Sulfite + Oxidized thioredoxin  (cytosol)
   Genes: WP_047314006.1 or WP_047315652.1 or WP_054879709.1

6. 3',5'-bisphosphate nucleotidase (BPNT), EC 3.1.3.7
   H2O + Adenosine 3',5'-bisphosphate -> AMP + Phosphate  (cytosol)
   Genes: WP_054880939.1

7. Serine O-acetyltransferase (SERAT), EC 2.3.1.30
   Acetyl-CoA + L-Serine <-> O-Acetyl-L-serine + CoA  (cytosol)
   Genes: WP_054879729.1 or WP_082607640.1

8. Cysteine synthase (CYSS), EC 2.5.1.65
   O-Acetyl-L-serine + Hydrogen sulfide -> Acetate + L-Cysteine + H+  (cytosol)
   Genes: WP_047315815.1 or WP_047316656.1 or WP_054879730.1 or WP_082607669.1